# Taurine and hypotaurine metabolism - Bifidobacterium lemurum
KEGG pathway blem00430
Organism: Bifidobacterium lemurum (Prokaryotes > Bacteria > Actinomycetota > Bifidobacterium)
Genes are placed on KEGG's reference pathway by orthology. The organism may not use every step.
Class: Metabolism > Metabolism of other amino acids

Phosphate acetyltransferase-acetate kinase pathway, acetyl-CoA => acetate (module M00579, complete in this genome)
Step 1: Acetyl-CoA <=> Acetyl phosphate. Acetyl-CoA + Orthophosphate <=> CoA + Acetyl phosphate (R00230, EC 2.3.1.8). Catalysed by phosphate acetyltransferase: pta (BL8807_08720).
Step 2: Acetyl phosphate <=> Acetate. ATP + Acetate <=> ADP + Acetyl phosphate (R00315, EC 2.7.2.1). Catalysed by acetate kinase: BL8807_08715.

Modules complete in this genome
* Phosphate acetyltransferase-acetate kinase pathway, acetyl-CoA => acetate (M00579)
